Ascorbate and aldarate metabolism - Streptomyces collinus
KEGG pathway sci00053
Organism: Streptomyces collinus (Prokaryotes > Bacteria > Actinomycetota > Streptomyces)
Projected from a reference pathway through KEGG orthologs, so not all of it need apply to this organism.
Only part of this genome's gene assignments is listed here.
Class: Metabolism > Carbohydrate metabolism

Reactions:
- UDP-glucose => UDP-glucuronate. UDP-glucose + H2O + 2 NAD+ <=> UDP-glucuronate + 2 NADH + 2 H+ (R00286, EC 1.1.1.22). Catalysed by UDPglucose 6-dehydrogenase: B446_15845.
- GDP-mannose <=> GDP-L-galactose (R00889, EC 5.1.3.18). Catalysed by GDP-D-mannose 3', 5'-epimerase: B446_06205.
- D-Glucuronolactone <=> D-Glucarate. D-Glucuronolactone + NAD+ + 2 H2O <=> D-Glucarate + NADH + H+ (R02957, EC 1.2.1.3). Catalysed by aldehyde dehydrogenase (NAD+): B446_08860, B446_12175, B446_20630, B446_23045.
- D-Glucarate <=> 5-Dehydro-4-deoxy-D-glucarate. D-Glucarate <=> 5-Dehydro-4-deoxy-D-glucarate + H2O (R02752, EC 4.2.1.40). Catalysed by glucarate dehydratase: B446_13140.
- 5-Dehydro-4-deoxy-D-glucarate <=> 2,5-Dioxopentanoate. 5-Dehydro-4-deoxy-D-glucarate <=> 2,5-Dioxopentanoate + H2O + CO2 (R02279, EC 4.2.1.41). Catalysed by 5-dehydro-4-deoxyglucarate dehydratase: B446_09810, B446_13145.
- 2,5-Dioxopentanoate <=> 2-Oxoglutarate. 2,5-Dioxopentanoate + NADP+ + H2O <=> 2-Oxoglutarate + NADPH + H+ (R00264, EC 1.2.1.3). Catalysed by aldehyde dehydrogenase (NAD+): B446_08860, B446_12175, B446_20630, B446_23045.
- D-Glucarate <=> 2-Dehydro-3-deoxy-D-glucarate. D-Glucarate <=> 2-Dehydro-3-deoxy-D-glucarate + H2O (R08056, EC 4.2.1.40). Catalysed by glucarate dehydratase: B446_13140.
- D-Galacturonate => D-Galactaro-1,5-lactone. D-Galacturonate + NAD+ <=> D-Galactaro-1,5-lactone + NADH + H+ (R10841, EC 1.1.1.203). Catalysed by uronate dehydrogenase: B446_09815.
- GDP-mannose <=> GDP-L-gulose (R07672, EC 5.1.3.18). Catalysed by GDP-D-mannose 3', 5'-epimerase: B446_06205.
- GDP-L-gulose <=> GDP-L-galactose (R07673, EC 5.1.3.-). Catalysed by GDP-D-mannose 3', 5'-epimerase: B446_06205.
